UMP biosynthesis via salvage pathway in Roseobacter denitrificans OCh 114

Class: Pyrimidine metabolism. Proteins placed by automatic annotation (unreviewed entries).

Sub-pathway: UMP from uracil
Step 1 of 1: uracil phosphoribosyltransferase (EC 2.4.2.9). Genes: upp (RD1_3976, Q161B3)
  UMP + diphosphate = 5-phospho-alpha-D-ribose 1-diphosphate + uracil [RHEA:13017]
